Spinocerebellar ataxia - Cricetulus griseus (Chinese hamster)
KEGG pathway cge05017
Organism: Cricetulus griseus (Chinese hamster) (Eukaryotes > Animals > Mammals > Rodents)
Projected from a reference pathway through KEGG orthologs, so not all of it need apply to this organism.
Class: Human Diseases > Neurodegenerative disease

The autosomal dominant spinocerebellar ataxias (SCAs) are a group of progressive neurodegenerative diseases characterised by loss of balance and motor coordination due to the primary dysfunction of the cerebellum. Compelling evidence points to major aetiological roles for transcriptional dysregulation, protein aggregation and clearance, autophagy, the ubiquitin-proteasome system, alterations of calcium homeostasis, mitochondria defects, toxic RNA gain-of-function mechanisms and eventual cell death with apoptotic features of neurons during SCA disease progression.

Interactions and regulation (reference wiring, genes placed by orthology)
Key: -> activation, -| inhibition, => induced expression, =| repressed expression, --- binding, -+- dissociation, ..> indirect effect, -/- lost interaction, ... state change.
L-Glutamate -> Grm1; Gria1/Gria2/100770349 [GRIA3]
Grm1 -> Gnaq
Gnaq -> Plcb1 group (Plcb1, Plcb3, Plcb2, Plcb4)
Plcb1 group -> Diacylglycerol; D-myo-Inositol 1,4,5-trisphosphate
D-myo-Inositol 1,4,5-trisphosphate -> Itpr1/Itpr2/100751775 [ITPR3]
Diacylglycerol -> Prkca/Prkcb/Prkcg
Prkca/Prkcb/Prkcg -/- Trpc3
Calcium cation -> Ryr1
Atxn2l/Atxn2/Atxn3 -> Itpr1/Itpr2/100751775 [ITPR3]
Pdyn -> Grin1 group (Grin1, Grin2a, Grin2b, Grin2c, Grin2d, Grin3a, Grin3b)
Oma1 -> Opa1
Prkca/Prkcb/Prkcg -| Trpc3
Sptbn2 -| Grm1
Atxn3 -| the complex of Psma6 group (Psma6, Psma2, Psma4, Psma7, Psma8, Psma5, Psma1, Psma3, Psmb6, Psmb7, Psmb3, Psmb2, Psmb5, Psmb1, Psmb4) + Psmc2 group (Psmc2, Psmc1, Psmc4, Psmc6, Psmc3, Psmc5, Psmd2, Psmd9, Psmd12, Psmd11, Psmd6, Psmd7, Psmd13, Psmd4, Psmd14, Psmd8, Adrm1, Sem1, 100760261 [PSMD1], 100759692 [PSMD3]) (indirect effect)
the complex of Ern1 + Traf2 -> Map3k5
Map3k5 -> Mapk9/Mapk8/100754361 [JNK]
Atxn1l/Atxn1 -| Kat5
the complex of Kat5 + Rora -/- Itpr1; Atp2a2/Atp2a3/Atp2a1; Trpc3; Slc1a6; Grm1
Ambra1 -> Becn2/Becn1 (phosphorylation)
Atxn3 -/- Becn2/Becn1
Pum1/Pum2 -/- Atxn1l/Atxn1
Mtor -| Ulk1/Ulk2 (phosphorylation)
Pik3c3 -> 1-Phosphatidyl-1D-myo-inositol 3-phosphate
1-Phosphatidyl-1D-myo-inositol 3-phosphate -> Wipi1/Wipi2
Atg2a/Atg2b --- Wipi1/Wipi2
Tbp/Tbpl1 -/- Xbp1; 113836304 [MYOD1]
Tbp/Tbpl1 -| Rbpjl/Rbpj; Sp1; Gtf2b; Nfya
Reln -> 100767645 [VLDLR]
100767645 [VLDLR] --- Dab1
Dab1 -> Pik3ca group (Pik3ca, Pik3cb, Pik3cd, Pik3r1, Pik3r2, 100774067 [PIK3R1_2_3])
Pik3ca group -> Akt3/Akt2/Akt1

Genes
Pik3c3 (100765741): phosphatidylinositol 3-kinase catalytic subunit type 3 isoform X2 [K00914; EC 2.7.1.137]
Pik3ca (100689251): phosphatidylinositol 4,5-bisphosphate 3-kinase catalytic subunit alpha isoform isoform X1 [K00922; EC 2.7.1.153]
Pik3cb (100689252): phosphatidylinositol 4,5-bisphosphate 3-kinase catalytic subunit beta isoform isoform X2 [K00922; EC 2.7.1.153]
Pik3cd (100769225): phosphatidylinositol 4,5-bisphosphate 3-kinase catalytic subunit delta isoform isoform X2 [K00922; EC 2.7.1.153]
Pik3r1 (100750761): phosphatidylinositol 3-kinase regulatory subunit alpha isoform X1 [K02649]
Pik3r2 (100771181): phosphatidylinositol 3-kinase regulatory subunit beta isoform X2 [K02649]
100774067: phosphatidylinositol 3-kinase regulatory subunit gamma isoform X1 [K02649]
Prkca (100766006): protein kinase C alpha type isoform X2 [K02677; EC 2.7.11.13]
Psma1 (100773907): proteasome subunit alpha type-1 [K02725; EC 3.4.25.1]
Psma2 (100750876): proteasome subunit alpha type-2 [K02726; EC 3.4.25.1]
Psma3 (100758978): proteasome subunit alpha type-3 isoform X2 [K02727; EC 3.4.25.1]
Psma4 (100756711): proteasome subunit alpha type-4 [K02728; EC 3.4.25.1]
Psma5 (100774039): proteasome subunit alpha type-5 [K02729; EC 3.4.25.1]
Psma6 (100754440): proteasome subunit alpha type-6 isoform X2 [K02730; EC 3.4.25.1]
Psma7 (100769350): proteasome subunit alpha type-7 isoform X2 [K02731; EC 3.4.25.1]
Psma8 (100769387): proteasome subunit alpha-type 8 isoform X1 [K02731; EC 3.4.25.1]
Psmb1 (100751285): proteasome subunit beta type-1 [K02732; EC 3.4.25.1]
Psmb2 (100767174): proteasome subunit beta type-2 [K02734; EC 3.4.25.1]
Psmb3 (100756232): proteasome subunit beta type-3 [K02735; EC 3.4.25.1]
Psmb4 (100771179): proteasome subunit beta type-4 [K02736; EC 3.4.25.1]
Psmb5 (100769586): proteasome subunit beta type-5 [K02737; EC 3.4.25.1]
Psmb6 (100769450): proteasome subunit beta type-6 isoform X2 [K02738; EC 3.4.25.1]
Psmb7 (100771916): proteasome subunit beta type-7 [K02739; EC 3.4.25.1]
Psmd2 (100750425): 26S proteasome non-ATPase regulatory subunit 2 isoform X2 [K03028]
Psmd4 (103161668): 26S proteasome non-ATPase regulatory subunit 4 isoform X1 [K03029]
Psmd14 (100764392): 26S proteasome non-ATPase regulatory subunit 14 isoform X1 [K03030]
Psmd8 (100764857): 26S proteasome non-ATPase regulatory subunit 8 isoform X2 [K03031]
100760261: 26S proteasome non-ATPase regulatory subunit 1 isoform X3 [K03032]
100759692: 26S proteasome non-ATPase regulatory subunit 3 isoform X3 [K03033]
Psmd12 (100767177): 26S proteasome non-ATPase regulatory subunit 12 [K03035]
Psmd11 (100773369): 26S proteasome non-ATPase regulatory subunit 11 isoform X2 [K03036]
Psmd6 (100751274): 26S proteasome non-ATPase regulatory subunit 6 [K03037]
Psmd7 (100761962): 26S proteasome non-ATPase regulatory subunit 7 [K03038]
Psmd13 (100772429): 26S proteasome non-ATPase regulatory subunit 13 isoform X3 [K03039]
Psmc2 (100757596): 26S proteasome regulatory subunit 7 isoform X2 [K03061]
Psmc1 (100770051): 26S proteasome regulatory subunit 4 [K03062]
Psmc4 (100766608): 26S proteasome regulatory subunit 6B isoform X2 [K03063]
Psmc6 (100762558): 26S proteasome regulatory subunit 10B isoform X1 [K03064]
Psmc3 (100689203): 26S proteasome regulatory subunit 6A isoform X1 [K03065]
Psmc5 (100771099): 26S proteasome regulatory subunit 8 isoform X2 [K03066]
Tbp (100751579): TATA-box-binding protein isoform X1 [K03120]
Tbpl1 (100768754): TATA box-binding protein-like protein 1 [K03120]
Gtf2b (100754725): transcription initiation factor IIB isoform X2 [K03124]
Traf2 (100762099): TNF receptor-associated factor 2 isoform X1 [K03173; EC 2.3.2.27]
Cacna1a (100758171): voltage-dependent P/Q-type calcium channel subunit alpha-1A isoform X2 [K04344]
Map3k5 (100752376): mitogen-activated protein kinase kinase kinase 5 isoform X2 [K04426; EC 2.7.11.25]
100754361: mitogen-activated protein kinase 10 isoform X5 [K04440; EC 2.7.11.24]
Mapk9 (100764964): mitogen-activated protein kinase 9 isoform X1 [K04440; EC 2.7.11.24]
Mapk8 (100771734): mitogen-activated protein kinase 8 isoform X1 [K04440; EC 2.7.11.24]
Akt3 (100752454): RAC-gamma serine/threonine-protein kinase [K04456; EC 2.7.11.1]
Akt2 (100768351): RAC-beta serine/threonine-protein kinase isoform X2 [K04456; EC 2.7.11.1]
Akt1 (100769460): RAC-alpha serine/threonine-protein kinase isoform X2 [K04456; EC 2.7.11.1]
Grm1 (100751598): metabotropic glutamate receptor 1 isoform X2 [K04603]
Gnaq (100689066): guanine nucleotide-binding protein G(q) subunit alpha [K04634]
Sp1 (100767199): transcription factor Sp1 isoform X3 [K04684]
Kcnc3 (100773356): LOW QUALITY PROTEIN: potassium voltage-gated channel subfamily C member 3 isoform X2 [K04889]
Kcnd3 (100764602): potassium voltage-gated channel subfamily D member 3 isoform X3 [K04893]
Itpr1 (100764450): inositol 1,4,5-trisphosphate receptor type 1 isoform X9 [K04958]
Itpr2 (100758965): inositol 1,4,5-trisphosphate receptor type 2 isoform X2 [K04959]
100751775: inositol 1,4,5-trisphosphate receptor type 3 isoform X3 [K04960]
Ryr1 (100766013): LOW QUALITY PROTEIN: ryanodine receptor 1 isoform X2 [K04961]
Trpc3 (100689209): short transient receptor potential channel 3 isoform X5 [K04966]
Gria1 (100769392): glutamate receptor 1 isoform X2 [K05197]
Gria2 (100764344): glutamate receptor 2 isoform X2 [K05198]
100770349: glutamate receptor 3 isoform X2 [K05199]
Grin1 (100770880): glutamate receptor ionotropic, NMDA 1 isoform X1 [K05208]
Grin2a (100764315): glutamate receptor ionotropic, NMDA 2A isoform X1 [K05209]
Grin2b (118239276): glutamate receptor ionotropic, NMDA 2B [K05210]
Grin2c (100758804): glutamate receptor ionotropic, NMDA 2C isoform X3 [K05211]
Grin2d (100750615): LOW QUALITY PROTEIN: glutamate receptor ionotropic, NMDA 2D isoform X2 [K05212]
Grin3a (100758947): glutamate receptor ionotropic, NMDA 3A isoform X2 [K05213]
Grin3b (100753630): glutamate receptor ionotropic, NMDA 3B isoform X2 [K05214]
Slc1a6 (100770833): excitatory amino acid transporter 4 [K05617]
Atp2a2 (100751820): sarcoplasmic/endoplasmic reticulum calcium ATPase 2 isoform X2 [K05853; EC 7.2.2.10]
Atp2a3 (100756356): sarcoplasmic/endoplasmic reticulum calcium ATPase 3 isoform X3 [K05853; EC 7.2.2.10]
Atp2a1 (100763714): sarcoplasmic/endoplasmic reticulum calcium ATPase 1 [K05853; EC 7.2.2.10]
Plcb1 (100751979): 1-phosphatidylinositol 4,5-bisphosphate phosphodiesterase beta-1 isoform X2 [K05858; EC 3.1.4.11]
Plcb3 (100760134): 1-phosphatidylinositol 4,5-bisphosphate phosphodiesterase beta-3 isoform X2 [K05858; EC 3.1.4.11]
Plcb2 (100760731): 1-phosphatidylinositol 4,5-bisphosphate phosphodiesterase beta-2 [K05858; EC 3.1.4.11]
Plcb4 (100770957): 1-phosphatidylinositol 4,5-bisphosphate phosphodiesterase beta-4 isoform X1 [K05858; EC 3.1.4.11]
100750613: LOW QUALITY PROTEIN: voltage-dependent anion-selective channel protein 1-like [K05862]
Vdac1 (100765792): LOW QUALITY PROTEIN: voltage-dependent anion-selective channel protein 1 isoform X2 [K05862]
Slc25a4 (100751779): ADP/ATP translocase 1 isoform X2 [K05863]
100761654: LOW QUALITY PROTEIN: ADP/ATP translocase 2-like isoform X2 [K05863]
Slc25a5 (100769087): ADP/ATP translocase 2 isoform X2 [K05863]
Slc25a31 (100773145): ADP/ATP translocase 4 [K05863]
Rbpjl (100759718): recombining binding protein suppressor of hairless-like protein [K06053]
Rbpj (100774626): recombining binding protein suppressor of hairless isoform X1 [K06053]
Reln (100758172): reelin isoform X3 [K06249; EC 3.4.21.-]
Adrm1 (100754801): proteasomal ubiquitin receptor ADRM1 isoform X1 [K06691]
Psmd9 (100768499): 26S proteasome non-ATPase regulatory subunit 9 [K06693]
Mtor (100755421): serine/threonine-protein kinase mTOR [K07203; EC 2.7.11.1]
Nfya (100755500): nuclear transcription factor Y subunit alpha isoform X1 [K08064]
Ulk2 (100759097): serine/threonine-protein kinase ULK2 isoform X3 [K08269; EC 2.7.11.1]
Atg13 (100753698): autophagy-related protein 13 isoform X1 [K08331]
Pik3r4 (100769548): phosphoinositide 3-kinase regulatory subunit 4 isoform X2 [K08333; EC 2.7.11.1]
Becn2 (100751252): beclin-2 [K08334]
Becn1 (100762045): beclin-1 isoform X2 [K08334]
Rora (100759952): nuclear receptor ROR-alpha isoform X2 [K08532]
100751857: cytochrome c, somatic-like [K08738]
100754043: cytochrome c, somatic [K08738]
100757098: cytochrome c, somatic [K08738]
100764460: cytochrome c, testis-specific [K08738]
100768478: cytochrome c [K08738]
100773626: cytochrome c, somatic [K08738]
103160806: cytochrome c-like [K08738]
103164112: cytochrome c-like [K08738]
107977792: cytochrome c-like [K08738]
Ern1 (100750680): serine/threonine-protein kinase/endoribonuclease IRE1 isoform X3 [K08852; EC 2.7.11.1, 3.1.26.-]
100758986: AFG3-like protein 1 [K08956; EC 3.4.24.-]
Afg3l2 (100763687): AFG3-like protein 2 isoform X2 [K08956; EC 3.4.24.-]
Xbp1 (100689062): X-box-binding protein 1 isoform 2 [K09027]
113836304: myoblast determination protein 1 [K09064]
Ppif (100752432): peptidyl-prolyl cis-trans isomerase F, mitochondrial isoform X1 [K09565; EC 5.2.1.8]
103162714: peptidyl-prolyl cis-trans isomerase F, mitochondrial-like [K09565; EC 5.2.1.8]
Sem1 (100753658): LOW QUALITY PROTEIN: 26S proteasome complex subunit SEM1 [K10881]
Kat5 (100761603): histone acetyltransferase KAT5 isoform X1 [K11304; EC 2.3.1.48]
Atxn3 (100754332): ataxin-3 isoform X10 [K11863; EC 3.4.22.-]
Nop56 (100771954): nucleolar protein 56 [K14564]
Vdac2 (100761812): voltage-dependent anion-selective channel protein 2 [K15040]
Vdac3 (100774187): voltage-dependent anion-selective channel protein 3 [K15041]
Pdyn (100750894): proenkephalin-B [K15840]
Opa1 (100751873): dynamin-like 120 kDa protein, mitochondrial isoform X1 [K17079; EC 3.6.5.5]
Rb1cc1 (100763340): RB1-inducible coiled-coil protein 1 isoform X1 [K17589]
Twnk (100756896): LOW QUALITY PROTEIN: twinkle protein, mitochondrial [K17680; EC 5.6.2.3]
Atg14 (100753411): beclin 1-associated autophagy-related key regulator isoform X2 [K17889]
Atg2a (100758391): autophagy-related protein 2 homolog A isoform X4 [K17906]
Atg2b (100760198): autophagy-related protein 2 homolog B isoform X1 [K17906]
Wipi1 (100750963): WD repeat domain phosphoinositide-interacting protein 1 isoform X2 [K17908]
Wipi2 (100759282): WD repeat domain phosphoinositide-interacting protein 2 [K17908]
Pum1 (100765502): pumilio homolog 1 isoform X1 [K17943]
Pum2 (100775042): pumilio homolog 2 isoform X1 [K17943]
Ambra1 (100753101): activating molecule in BECN1-regulated autophagy protein 1 isoform X1 [K17985]
Atxn10 (100756095): ataxin-10 isoform X5 [K19323]
Bean1 (100768989): protein BEAN1 [K19324]
Prkcb (100760922): protein kinase C beta type isoform X2 [K19662; EC 2.7.11.13]
Prkcg (100762950): protein kinase C gamma type isoform X2 [K19663; EC 2.7.11.13]
Atg101 (100763923): autophagy-related protein 101 [K19730]
100767645: very low-density lipoprotein receptor isoform X5 [K20053]
Dab1 (100773659): disabled homolog 1 isoform X1 [K20054]
Cic (100756465): LOW QUALITY PROTEIN: protein capicua homolog isoform X2 [K20225]
Mcu (100762628): calcium uniporter protein, mitochondrial isoform X3 [K20858]
Nrbf2 (100773882): nuclear receptor-binding factor 2 isoform X2 [K21246]
Ulk1 (100772932): serine/threonine-protein kinase ULK1 isoform X2 [K21357; EC 2.7.11.1]
Oma1 (100767334): metalloendopeptidase OMA1, mitochondrial isoform X2 [K23010; EC 3.4.24.-]
Atxn1l (100755753): ataxin-1-like isoform X1 [K23616]
Atxn1 (107978826): ataxin-1 [K23616]
Atxn2l (100765372): LOW QUALITY PROTEIN: ataxin-2-like protein isoform X13 [K23625]
Atxn2 (100772811): ataxin-2 isoform X3 [K23625]
Fgf14 (100762042): fibroblast growth factor 14 isoform X2 [K23920]
Sptbn2 (100758389): spectrin beta chain, non-erythrocytic 2 [K23932]
